Coenzyme metabolism > iron-sulfur cluster assembly machinery > cytosolic CIA system > assembly phase > electron donor complex
Malus domestica, MapMan bin assignment (PLAZA 5.0)

Identifier: 7.11.3.1.1
Parent bin: Coenzyme metabolism > iron-sulfur cluster assembly machinery > cytosolic CIA system > assembly phase
Child terms with annotated genes: Coenzyme metabolism > iron-sulfur cluster assembly machinery > cytosolic CIA system > assembly phase > electron donor complex > component DRE2 (2); Coenzyme metabolism > iron-sulfur cluster assembly machinery > cytosolic CIA system > assembly phase > electron donor complex > component TAH18 (2)

Coenzyme metabolism > iron-sulfur cluster assembly machinery > cytosolic CIA system > assembly phase > electron donor complex > component DRE2 (2):
MD13G1007600, MD16G1000500

Coenzyme metabolism > iron-sulfur cluster assembly machinery > cytosolic CIA system > assembly phase > electron donor complex > component TAH18 (2):
- MD09G1087200
- MD12G1122800
